Organism: Marinitoga piezophila KA3, genome GCF_000255135.1 (Thermotogota); 6 of 6 orthologous groups of one pathway present.

- RnfA, Na+-translocating ferredoxin:NAD+ oxidoreductase RNF, RnfA subunit (COG4657; EC 7.2.1.2): MARPI_RS02535 (WP_014296030.1, 191 aa)
- RnfB, Na+-translocating ferredoxin:NAD+ oxidoreductase RNF, RnfB subunit (COG2878; EC 7.2.1.2): MARPI_RS02540 (WP_014296031.1, 115 aa)
- RnfC, Na+-translocating ferredoxin:NAD+ oxidoreductase  RNF, RnfC subunit (COG4656; EC 7.2.1.2): MARPI_RS02515 (WP_014296026.1, 442 aa)
- RnfD, Na+-translocating ferredoxin:NAD+ oxidoreductase  RNF, RnfD subunit (COG4658; EC 7.2.1.2): MARPI_RS02520 (WP_014296027.1, 327 aa)
- RnfE, Na+-translocating ferredoxin:NAD+ oxidoreductase  RNF, RnfE subunit (COG4660; EC 7.2.1.2): MARPI_RS02530 (WP_014296029.1, 205 aa)
- RnfG, Na+-translocating ferredoxin:NAD+ oxidoreductase RNF, RnfG subunit (COG4659; EC 7.2.1.2): MARPI_RS02525 (WP_014296028.1, 235 aa)

Pathway or system: Na+-translocating Fd:NADH oxidoreductase.
